Organism: Oryzomicrobium terrae. Proteins placed by automatic annotation (unreviewed entries).

Member: preQ1 synthase (EC 1.7.1.13). Genes: queF (OTERR_24570, A0A5C1EAM6)
  7-aminomethyl-7-carbaguanine + 2 NADP(+) = 7-cyano-7-carbaguanine + 2 NADPH + 3 H(+) [RHEA:13409]
Member: tRNA-guanosine(34) preQ1 transglycosylase (EC 2.4.2.29). Genes: tgt (OTERR_21100, A0A5C1E9E1)
  7-aminomethyl-7-carbaguanine + guanosine(34) in tRNA = 7-aminomethyl-7-carbaguanosine(34) in tRNA + guanine [RHEA:24104]
Member: S-adenosylmethionine:tRNA ribosyltransferase-isomerase (EC 2.4.99.17). Genes: queA (OTERR_21090, A0A5C1EA80)
  7-aminomethyl-7-carbaguanosine(34) in tRNA + S-adenosyl-L-methionine = epoxyqueuosine(34) in tRNA + adenine + L-methionine + 2 H(+) [RHEA:32155]
Member: epoxyqueuosine reductase (EC 1.17.99.6). Genes: fdx (OTERR_08010, A0A5C1E7K5)
  epoxyqueuosine(34) in tRNA + AH2 = queuosine(34) in tRNA + A + H2O [RHEA:32159]

Pathway: tRNA-queuosine biosynthesis (trna modification) in Oryzomicrobium terrae.
